Organism: Gimesia panareensis. Proteins placed by automatic annotation (unreviewed entries).

Sub-pathway: AMP from IMP
Step 1 of 2: adenylosuccinate synthase (EC 6.3.4.4). Genes: purA (Enr10x_13600, A0A517Q366)
  IMP + L-aspartate + GTP = N(6)-(1,2-dicarboxyethyl)-AMP + GDP + phosphate + 2 H(+) [RHEA:15753]
Step 2 of 2: adenylosuccinate lyase (EC 4.3.2.2). Genes: purB (Enr10x_49500, A0A517QDC7)
  N(6)-(1,2-dicarboxyethyl)-AMP = fumarate + AMP [RHEA:16853]
  (2S)-2-[5-amino-1-(5-phospho-beta-D-ribosyl)imidazole-4-carboxamido]succinate = 5-amino-1-(5-phospho-beta-D-ribosyl)imidazole-4-carboxamide + fumarate [RHEA:23920]

Pathway: AMP biosynthesis via de novo pathway (purine metabolism) in Gimesia panareensis.
